Organism: Sodiomyces alkalinus F11. Proteins placed by automatic annotation (unreviewed entries).

Other members. Genes: SODALDRAFT_337947 (A0A3N2PJ55)

Pathway: 7,8-dihydroneopterin triphosphate biosynthesis (cofactor biosynthesis) in Sodiomyces alkalinus F11.
